Anthocyanin biosynthesis (delphinidin 3-O-glucoside)

Organism: Quercus suber
Source: Plant Reactome R-QSU-1119514; GO: anthocyanin-containing compound metabolic process (GO:0046283)

Inferred computationally, by protein orthology, from the curated rice pathway; names of forms and residue numbers follow that pathway's proteins.

Part of: Secondary metabolism

Steps:

(1) leucodelphinidin+O2+alpha-ketoglutarate->delphinidin+H2O+CO2+succinate
Reaction: leucodelphinidin + O2 + 2OG => delphinidin + H2O + CO2 + SUCCA
Compartment: cytosol
Catalysed by: gene-CFP56_15048, dioxygenase activity
Where:
  leucodelphinidin = flavan-3,3',4,4',5,5',7-heptol
  2OG = 2-oxoglutarate(2-)
  SUCCA = succinate(2-)

Members (1): gene-CFP56_15048